Redox homeostasis > enzymatic reactive oxygen scavenging > superoxide dismutase activities > manganese superoxide dismutase (MSD)
Physcomitrium patens, MapMan bin assignment (PLAZA 5.0)

Identifier: 10.2.1.2
Parent bin: Redox homeostasis > enzymatic reactive oxygen scavenging > superoxide dismutase activities

Genes assigned to this bin (1):
- LOC112295719 (superoxide dismutase [Mn], mitochondrial)
